# Naphthalene degradation - Oceanimonas pelagia
KEGG pathway ope00626
Organism: Oceanimonas pelagia (Prokaryotes > Bacteria > other Gammaproteobacteria > Oceanimonas)
Derived from the reference map by orthology, which does not show that the pathway is active here.
Class: Metabolism > Xenobiotics biodegradation and metabolism

[Reactions]
1-Hydroxymethylnaphthalene => 1-Naphthaldehyde. 1-Hydroxymethylnaphthalene + NAD+ <=> 1-Naphthaldehyde + NADH + H+ (R06917, EC 1.1.1.1). Catalysed by alcohol dehydrogenase: PU634_07720; S-(hydroxymethyl)glutathione dehydrogenase / alcohol dehydrogenase: PU634_02125; alcohol dehydrogenase: yiaY (PU634_05665).
(2-Naphthyl)methanol => 2-Naphthaldehyde. (2-Naphthyl)methanol + NAD+ <=> 2-Naphthaldehyde + NADH + H+ (R06927, EC 1.1.1.1). Catalysed by alcohol dehydrogenase: PU634_07720; S-(hydroxymethyl)glutathione dehydrogenase / alcohol dehydrogenase: PU634_02125; alcohol dehydrogenase: yiaY.
